Organism: Siansivirga zeaxanthinifaciens CC-SAMT-1, genome GCF_000941055.1 (Bacteroidota); 10 of 12 orthologous groups of one pathway present.

- ArgA, N-acetylglutamate synthase (COG1246; EC 2.3.1.1): AW14_RS13510 (WP_044639286.1, 163 aa)
- ArgB, N-acetylglutamate kinase (COG0548; EC 2.7.2.8): AW14_RS05865 (WP_044637967.1, 260 aa)
- ArgC, N-acetyl-gamma-glutamylphosphate reductase (COG0002; EC 1.2.1.38): AW14_RS05835 (WP_044637963.1, 325 aa)
- ArgD, Acetylornithine aminotransferase (COG4992; EC 2.6.1.11;EC 2.6.1.17): AW14_RS05845 (WP_044639511.1, 377 aa), AW14_RS09435 (WP_044638579.1, 396 aa), AW14_RS10065 (WP_044638685.1, 425 aa)
- ArgE, Acetylornithine deacetylase (COG0624; EC 3.5.1.16): AW14_RS01885 (WP_044637269.1, 462 aa), AW14_RS05870 (WP_044637968.1, 355 aa)
- CarA, Carbamoylphosphate synthase small subunit (COG0505; EC 6.3.5.5): AW14_RS01050 (WP_044637119.1, 368 aa)
- CarB, Carbamoylphosphate synthase large subunit (COG0458; EC 6.3.5.5): AW14_RS07220 (WP_044638205.1, 950 aa)
- ArgF, Ornithine carbamoyltransferase (COG0078; EC 2.1.3.3): AW14_RS05860 (WP_044637966.1, 312 aa)
- ArgG, Argininosuccinate synthase (COG0137; EC 6.3.4.5): AW14_RS05830 (WP_044637962.1, 392 aa)
- ArgH, Argininosuccinate lyase (COG0165; EC 4.3.2.1): AW14_RS05875 (WP_044637969.1, 424 aa)
Not found in this genome: ArgJ (COG1364), ArgD (COG0160)

Pathway or system: Arginine biosynthesis.
